A KEGG organism pathway
Organism: Cryptococcus gattii (Eukaryotes > Fungi > Basidiomycetes > Tremellomycetes)
Derived from the reference map by orthology, which does not show that the pathway is active here.

Genes:
* CGB_C1040C: nonmuscle myosin heavy chain B [K10352]
* CGB_A1430W: F-actin capping [K10364]
* CGB_A2240W: F-actin capping protein beta subunit [K10365]
* CGB_D9780C: enolase 1 [K01689; EC 4.2.1.11]
* CGB_N0010W: enolase [K01689; EC 4.2.1.11]
* CGB_C5430W: AMP deaminase [K01490; EC 3.5.4.6]

This pathway is Cytoskeleton in muscle cells - Cryptococcus gattii.
KEGG pathway cgi04820
Class: Cellular Processes > Cell motility
